Organism: Selaginella moellendorffii
Source: MapMan bin assignment (PLAZA 5.0)

Lysine acetyltransferase (2):
SMO336G0035, SMO230G0119

MapMan bin: Photosynthesis > photophosphorylation > photosystem II > photosynthetic acclimation > regulatory acetylation
Identifier: 1.1.1.5.2
Parent bin: Photosynthesis > photophosphorylation > photosystem II > photosynthetic acclimation
Child terms with annotated genes: Photosynthesis > photophosphorylation > photosystem II > photosynthetic acclimation > regulatory acetylation > lysine acetyltransferase (NSI) (2)
